MapMan bin: Cell wall organisation > lignin > monolignol biosynthesis > hydroxycinnamoyl-CoA:quinate/shikimate O-hydroxycinnamoyltransferase (HCT)
Species: Tarenaya hassleriana
Database: MapMan bin assignment (PLAZA 5.0)
Identifier: 21.6.1.1
Parent bin: Cell wall organisation > lignin > monolignol biosynthesis

Genes assigned to this bin (1):
- THA.LOC104804487
